7,8-dihydroneopterin triphosphate biosynthesis in Legionella maceachernii

Class: Cofactor biosynthesis. Proteins placed by automatic annotation (unreviewed entries).

Sub-pathway: 7,8-dihydroneopterin triphosphate from GTP
Step 1 of 1: GTP cyclohydrolase I (EC 3.5.4.16). Genes: folE (Lmac_1139, A0A0W0W6U1)
  GTP + H2O = 7,8-dihydroneopterin 3'-triphosphate + formate + H(+) [RHEA:17473]
